A KEGG organism pathway
Organism: Xiashengella succiniciproducens (Prokaryotes > Bacteria > Bacteroidota > Xiashengella)
The steps and any description are KEGG's general ones. This genome's genes are matched to them by orthology.

Reaction sequence 1 (genes listed for only part of it)
1) Acetyl-CoA + Oxaloacetate <=> Citrate. Citrate + CoA <=> Acetyl-CoA + H2O + Oxaloacetate (R00351, EC 2.3.3.1). Catalysed by citrate synthase: M9189_02055, M9189_02820.
2) Citrate <=> cis-Aconitate. Citrate <=> cis-Aconitate + H2O (R01325, EC 4.2.1.3). Catalysed by aconitate hydratase: M9189_10450.
3) cis-Aconitate <=> Isocitrate. Isocitrate <=> cis-Aconitate + H2O (R01900, EC 4.2.1.3). Catalysed by aconitate hydratase: M9189_10450.
4) Isocitrate => Glyoxylate. Reaction R00479. No gene is listed for this step.
5) Acetyl-CoA + Glyoxylate => (S)-Malate. Reaction R00472 or R00473 then R10612. No gene is listed for this step.
6) (S)-Malate <=> Oxaloacetate. (S)-Malate + NAD+ <=> Oxaloacetate + NADH + H+ (R00342, EC 1.1.1.37). Catalysed by malate dehydrogenase: mdh (M9189_03635).

Reaction sequence 2 (genes listed for only part of it)
1) Propanoyl-CoA => (S)-Methylmalonyl-CoA. Reaction R01859. No gene is listed for this step.
2) (S)-Methylmalonyl-CoA => (R)-Methylmalonyl-CoA. (R)-Methylmalonyl-CoA <=> (S)-Methylmalonyl-CoA (R02765, EC 5.1.99.1). Catalysed by methylmalonyl-CoA/ethylmalonyl-CoA epimerase: mce (M9189_05775).
3) (R)-Methylmalonyl-CoA <=> Succinyl-CoA (R00833, EC 5.4.99.2). Catalysed by methylmalonyl-CoA mutase: mutA (M9189_01550), scpA (M9189_01555).

Further reactions
- (2S)-Ethylmalonyl-CoA <=> (2R)-Ethylmalonyl-CoA (R09979, EC 5.1.99.1). Catalysed by methylmalonyl-CoA/ethylmalonyl-CoA epimerase: mce.
- Hydrogen peroxide => Oxygen. 2 Hydrogen peroxide <=> Oxygen + 2 H2O (R00009, EC 1.11.1.6). Catalysed by catalase: M9189_01090.
- Glycine => L-Serine. 5,10-Methylenetetrahydrofolate + Glycine + H2O <=> Tetrahydrofolate + L-Serine (R00945, EC 2.1.2.1). Catalysed by glycine hydroxymethyltransferase: M9189_04725.
- Glycine => Ammonia. Glycine + Tetrahydrofolate + NAD+ <=> 5,10-Methylenetetrahydrofolate + Ammonia + CO2 + NADH + H+ (R01221, EC 1.4.1.27). Catalysed by glycine cleavage system P protein (glycine dehydrogenase): gcvP (M9189_09830); dihydrolipoyl dehydrogenase: M9189_03425, lpdA (M9189_09180); glycine cleavage system T protein (aminomethyltransferase): gcvT (M9189_06730); glycine cleavage system H protein: gcvH (M9189_12115).
- L-Glutamate => L-Glutamine. ATP + L-Glutamate + Ammonia <=> ADP + Orthophosphate + L-Glutamine (R00253, EC 6.3.1.2). Catalysed by glutamine synthetase: M9189_10830.
- 4-Hydroxy-2-oxoglutarate <=> Pyruvate + Glyoxylate (R00470, EC 4.1.3.42). Catalysed by 2-dehydro-3-deoxyphosphogluconate aldolase / (4S)-4-hydroxy-2-oxoglutarate aldolase: M9189_09985.
- N-Formylderivatives => Formate. 10-Formyltetrahydrofolate + H2O <=> Formate + Tetrahydrofolate (R00944, EC 3.5.1.10). Catalysed by formyltetrahydrofolate deformylase: purU (M9189_02420).

The pathway described above: Glyoxylate and dicarboxylate metabolism - Xiashengella succiniciproducens
KEGG pathway alkq00630
Class: Metabolism > Carbohydrate metabolism

Modules complete in this genome
- Glycine cleavage system (M00621)
